superpathay of heme b biosynthesis from glutamate

Organism: Camellia sinensis
Source: TeaCyc enzyme list, placed on PMN pathways by enzyme name (computationally predicted pathway/genome database)

Identifier: PWY-5918
Pathway class: Heme b Biosynthesis
Sub-pathways: heme b biosynthesis I (aerobic); tetrapyrrole biosynthesis I (from glutamate)
Linked pathways: L-glutamate -> L-glutamate Biosynthesis
Evidence in the reference record: computational

Summary (from the reference record of this pathway):
Heme (protoheme, heme b) is an iron-containing prosthetic group found in many essential proteins including cytochromes and heme-containing globins. In addition to its role in oxidative metabolism, heme also functions as a regulatory molecule in transcription, translation, protein targeting, protein stability, and cellular differentiation. Heme is a porphyrin member of the cyclic tetrapyrroles. Even though it is biosynthesized as protoheme, different derivatives of protoheme can be formed that differ in modifications to the porphyrin ring, including how it is bound to the protein, such as heme o, heme a, heme c, and heme d. The protoheme biosynthetic pathway shown here is found in some bacteria (including Escherichia coli), archaea, and plants. In these organisms the tetrapyrrole biosynthesis pathway starts with glutamate (see above and tetrapyrrole biosynthesis I (from glutamate)). In many other organisms, including animals, fungi, apicomplexan protozoa (such as the malaria parasite Plasmodium falciparum [PMID 15144063]), and members of the α-proteobacteria, the tetrapyrrole biosynthesis pathway starts with glycine and succinyl-CoA. Both the glycine and glutamate pathways are present in the chloroplast-containing Euglena gracilis (reviewed in [PMID 13680202, 15576047, 12051904, 16093570]).

Reaction steps:
[tetrapyrrole biosynthesis I (from glutamate)]
1. a tRNAglu + L-glutamate + ATP => an L-glutamyl-[tRNAGlu] + diphosphate + AMP (EC 6.1.1.17; GLURS-RXN)
   no enzyme is linked to this step in the database
2. an L-glutamyl-[tRNAGlu] + NADPH + H+ => (S)-4-amino-5-oxopentanoate + NADP+ + a tRNAglu (EC 1.2.1.70; GLUTRNAREDUCT-RXN)
   enzyme: glutamyl-tRNA reductase, encoded by CSS0041947, CSS0011576, CSS0011743, CSS0015849, CSS0017541, CSS0039476, CSS0039540
3. (S)-4-amino-5-oxopentanoate => 5-aminolevulinate (EC 5.4.3.8; GSAAMINOTRANS-RXN)
   enzyme: glutamate-1-semialdehyde aminotransferase, encoded by CSS0020466, CSS0044140, CSS0005977, CSS0032985, CSS0046398
4. 2 5-aminolevulinate => H+ + 2 H2O + porphobilinogen (EC 4.2.1.24; PORPHOBILSYNTH-RXN)
   enzyme: porphobilinogen synthase, encoded by CSS0022256, CSS0027293
5. 4 porphobilinogen + H2O => preuroporphyrinogen + 4 ammonium (EC 2.5.1.61; OHMETHYLBILANESYN-RXN)
   enzyme: hydroxymethylbilane synthase, encoded by CSS0024885, CSS0025050
6. preuroporphyrinogen => uroporphyrinogen-III + H2O (EC 4.2.1.75; UROGENIIISYN-RXN)
   enzyme: uroporphyrinogen-III synthase, encoded by CSS0036187
[heme b biosynthesis I (aerobic)]
7. uroporphyrinogen-III + 4 H+ => coproporphyrinogen III + 4 CO2 (EC 4.1.1.37; UROGENDECARBOX-RXN)
   enzyme: uroporphyrinogen decarboxylase, encoded by CSS0001230, CSS0004968, CSS0044621
8. coproporphyrinogen III + dioxygen + 2 H+ => protoporphyrinogen IX + 2 CO2 + 2 H2O (EC 1.3.3.3; RXN0-1461)
   enzyme: coproporphyrinogen III oxidase, encoded by CSS0041680, CSS0003887
9. protoporphyrinogen IX + 3 dioxygen => protoporphyrin IX + 3 hydrogen peroxide (EC 1.3.3.4; PROTOPORGENOXI-RXN)
   enzyme: protoporphyrinogen oxidase, encoded by CSS0020188, CSS0022330, CSS0007697
10. protoporphyrin IX + Fe2+ => protoheme + 2 H+ (EC 4.98.1.1; PROTOHEMEFERROCHELAT-RXN; location: periplasm (sensu Gram-negative Bacteria), cytosol)
   enzyme: ferrochelatase, encoded by CSS0006733, CSS0026964, CSS0012423

Genes (28): CSS0041947, CSS0011576, CSS0011743, CSS0015849, CSS0017541, CSS0039476, CSS0039540, CSS0020466, CSS0044140, CSS0005977, CSS0032985, CSS0046398, CSS0022256, CSS0027293, CSS0024885, CSS0025050, CSS0036187, CSS0001230, CSS0004968, CSS0044621, CSS0041680, CSS0003887, CSS0020188, CSS0022330, CSS0007697, CSS0006733, CSS0026964, CSS0012423
